Organism: Homo sapiens

Components:
DCAF8L2 (DDB1- and CUL4-associated factor 8-like protein 2, UniProt P0C7V8)
RBX1 (E3 ubiquitin-protein ligase RBX1, UniProt P62877)
CUL4A (Cullin-4A, UniProt Q13619)
CUL4B (Cullin-4B, UniProt Q13620)
DDB1 (DNA damage-binding protein 1, UniProt Q16531)
BRWD3 (Bromodomain and WD repeat-containing protein 3, UniProt Q6RI45)
CRBN (Protein cereblon, UniProt Q96SW2)
DDA1 (DET1- and DDB1-associated protein 1, UniProt Q9BW61)
DCAF16 (DDB1- and CUL4-associated factor 16, UniProt Q9NXF7)

hu.MAP: huMAP3_08251.1
Evidence: machine learning method evidence used in automatic assertion (ECO:0008004)

Complex: Predicted complex BRWD3-CRBN-CUL4A-CUL4B and others
Complex Portal accession: CPX-19264